Organism: Glycine max
Source: MapMan bin assignment (MapMan store resource 533)

Genes assigned to this bin (3):
- LOC100798615 (cytochrome b-c1 complex subunit Rieske-2, mitochondrial-like)
- LOC100799135 (cytochrome b-c1 complex subunit Rieske-4, mitochondrial)
- LOC100806917 (cytochrome b-c1 complex subunit Rieske-2, mitochondrial-like)

MapMan bin: Cellular respiration > oxidative phosphorylation > cytochrome c reductase complex > Rieske iron-sulphur component UCR1
Identifier: 2.4.3.4
Parent bin: Cellular respiration > oxidative phosphorylation > cytochrome c reductase complex
